Organism: Avicennia marina
Source: MapMan bin assignment (PLAZA 5.0)

Genes assigned to this bin (2):
- MSTRG.11836
- MSTRG.1744

MapMan bin: Phytohormone action > strigolactone > perception and signal transduction > signal transducer (KUF1)
Identifier: 11.9.2.4
Parent bin: Phytohormone action > strigolactone > perception and signal transduction
